Organism: Malaciobacter molluscorum LMG 25693. Proteins placed by automatic annotation (unreviewed entries).

Sub-pathway: lipid IV(A) from (3R)-3-hydroxytetradecanoyl-[acyl-carrier-protein] and UDP-N-acetyl-alpha-D-glucosamine
Step 1 of 6: acyl-[acyl-carrier-protein]--UDP-N-acetylglucosamine O-acyltransferase (EC 2.3.1.129). Genes: lpxA (CPU12_10890, A0A2G1DFN3)
  a (3R)-hydroxyacyl-[ACP] + UDP-N-acetyl-alpha-D-glucosamine = a UDP-3-O-[(3R)-3-hydroxyacyl]-N-acetyl-alpha-D-glucosamine + holo-[ACP] [RHEA:67812]
Step 2 of 6: UDP-3-O-acyl-N-acetylglucosamine deacetylase (EC 3.5.1.108). Genes: lpxC (CPU12_03395, A0A2G1DKA1)
  a UDP-3-O-[(3R)-3-hydroxyacyl]-N-acetyl-alpha-D-glucosamine + H2O = a UDP-3-O-[(3R)-3-hydroxyacyl]-alpha-D-glucosamine + acetate [RHEA:67816]
Step 6 of 6: tetraacyldisaccharide 4'-kinase (EC 2.7.1.130). Genes: lpxK (CPU12_01645, A0A2G1DKD1)
  a lipid A disaccharide + ATP = a lipid IVA + ADP + H(+) [RHEA:67840]

Pathway: lipid IV(A) biosynthesis (glycolipid biosynthesis) in Malaciobacter molluscorum LMG 25693.
